Pathway: Folate transport and metabolism - Artemia franciscana
KEGG pathway afra04981
Organism: Artemia franciscana (Eukaryotes > Animals > other Arthropods > Crustaceans)
Derived from the reference map by orthology, which does not show that the pathway is active here.
Only part of this genome's gene assignments is listed here.
Class: Organismal Systems > Digestive system

## Genes
  Dhfr (136037311): dihydrofolate reductase-like [K00287; EC 1.5.1.3]
  pug (136026287): C-1-tetrahydrofolate synthase, cytoplasmic-like isoform X1 [K00288; EC 1.5.1.5, 3.5.4.9, 6.3.4.3]
  136029039: methionine synthase-like [K00548; EC 2.1.1.13]
  136043790: thymidylate synthase-like [K00560; EC 2.1.1.45]
  136030105: serine hydroxymethyltransferase, mitochondrial-like isoform X1 [K00600; EC 2.1.2.1]
  136040122: serine hydroxymethyltransferase-like [K00600; EC 2.1.2.1]
  136037003: folylpolyglutamate synthase, mitochondrial-like isoform X1 [K01930; EC 6.3.2.17]
  Mthfs (136030099): 5-formyltetrahydrofolate cyclo-ligase-like [K01934; EC 6.3.3.2]
  136043232: uncharacterized protein bbp_370-like [K01934; EC 6.3.3.2]
  136032240: multidrug resistance-associated protein 1-like isoform X1 [K05665; EC 7.6.2.3]
  136040346: multidrug resistance-associated protein 1-like isoform X1 [K05665; EC 7.6.2.3]
  136040348: multidrug resistance-associated protein 1-like [K05665; EC 7.6.2.3]
  136037189: ATP-binding cassette sub-family C member 5-like isoform X1 [K05668]
  136043969: ATP-binding cassette sub-family C member 4-like [K05673]
  E23 (136028656): uncharacterized protein LOC136028656 isoform X1 [K05681]
  136026873: putative N-acetylated-alpha-linked acidic dipeptidase [K14592; EC 3.4.17.21]
  136027184: N-acetylated-alpha-linked acidic dipeptidase 2-like isoform X1 [K14592; EC 3.4.17.21]
  136026694: methylenetetrahydrofolate reductase (NADPH)-like [K25004; EC 1.5.1.53]
